One subsystem of EMBL GEMs Halomonas muralis DSM 14789, a genome-scale metabolic model of Halomonas muralis DSM 14789: 174 reactions and 25 genes (part 2 of 2).
The model file names no subsystems; reactions are grouped by the subsystem or pathway that their identifiers have in BiGG, VMH, KEGG or MetaCyc, so a group may be only a fragment of its pathway.

92. Glycerol-3-phosphate acyltransferase (C12:0), EC 2.3.1.15
   Dodecanoyl-ACP (n-C12:0ACP) + Glycerol 3-phosphate → 1-dodecanoyl-sn-glycerol 3-phosphate + Acyl carrier protein  (cytosol)
   Genes: WP_089727356.1

93. Glycerol-3-phosphate acyltransferase (C16:0), EC 2.3.1.15
   Glycerol 3-phosphate + Palmitoyl-ACP (n-C16:0ACP) → 1-hexadecanoyl-sn-glycerol 3-phosphate + Acyl carrier protein  (cytosol)
   Genes: WP_089727356.1

94. Glycerol-3-phosphate acyltransferase (C16:1), EC 2.3.1.15
   Glycerol 3-phosphate + Cis-hexadec-9-enoyl-[acyl-carrier protein] (n-C16:1) → 1-hexadec-9-enoyl-sn-glycerol 3-phosphate + Acyl carrier protein  (cytosol)
   Genes: WP_089727356.1

95. Glycerol-3-phosphate acyltransferase (C18:0), EC 2.3.1.15
   Glycerol 3-phosphate + Octadecanoyl-ACP (n-C18:0ACP) → 1-octadecanoyl-sn-glycerol 3-phosphate + Acyl carrier protein  (cytosol)
   Genes: WP_089727356.1

96. Glycerol-3-phosphate acyltransferase (C18:1), EC 2.3.1.15
   Glycerol 3-phosphate + Cis-octadec-11-enoyl-[acyl-carrier protein] (n-C18:1) → 1-octadec-11-enoyl-sn-glycerol 3-phosphate + Acyl carrier protein  (cytosol)
   Genes: WP_089727356.1

97. Glycerol-3-phosphate dehydrogenase (NAD), EC 1.1.1.94
   Glycerol 3-phosphate + NAD+ ⇌ Dihydroxyacetone phosphate + H+ + NADH  (cytosol)
   Genes: WP_089725677.1

98. Glycerophosphodiester phosphodiesterase (Glycerophosphoethanolamine), EC 3.1.4.46
   Sn-Glycero-3-phosphoethanolamine + H2O → Ethanolamine + Glycerol 3-phosphate + H+  (cytosol)
   Genes: WP_089724548.1 or WP_089725090.1 or WP_089728695.1 or WP_089728963.1

99. Glycerophosphodiester phosphodiesterase (Glycerophosphoserine), EC 3.1.4.46
   Glycerophosphoserine + H2O → Glycerol 3-phosphate + H+ + L-Serine  (cytosol)
   Genes: WP_089724548.1 or WP_089728963.1

100. Glycerophosphodiester phosphodiesterase (Glycerophosphoglycerol), EC 3.1.4.46
   Glycerophosphoglycerol + H2O → Glycerol + Glycerol 3-phosphate + H+  (cytosol)
   Genes: WP_089724548.1 or WP_089725090.1 or WP_089728963.1

101. Glycerophosphodiester phosphodiesterase (Glycerophosphoinositol), EC 3.1.4.44
   Sn-Glycero-3-phospho-1-inositol + H2O → Glycerol 3-phosphate + H+ + Myo-Inositol  (periplasm)

102. Phosphatidylglycerol phosphate phosphatase (periplasm, n-C14:0), EC 3.1.3.27
   H2O + Phosphatidylglycerophosphate (didodecanoyl, n-C12:0) → Phosphatidylglycerol (didodecanoyl, n-C12:0) + Phosphate  (periplasm)
   Genes: WP_089730758.1

103. Cardiolipin synthase (periplasmic, n-C12:0)
   2 Phosphatidylglycerol (didodecanoyl, n-C12:0) ⇌ Cardiolipin (tetradodecanoyl, n-C12:0) + Glycerol  (periplasm)
   Genes: WP_089725429.1 or WP_089727355.1

104. Cardiolipin hydrolase (periplasm, n-C12:0)
   Cardiolipin (tetradodecanoyl, n-C12:0) + H2O → H+ + 1,2-didodecanoyl-sn-glycerol 3-phosphate + Phosphatidylglycerol (didodecanoyl, n-C12:0)  (periplasm)

105. Phospholipase A2 (phosphatidate, n-C12:0) (periplasm), EC 3.1.1.4
   H2O + 1,2-didodecanoyl-sn-glycerol 3-phosphate → 1-dodecanoyl-sn-glycerol 3-phosphate + Dodecanoate (n-C12:0) + H+  (periplasm)
   Genes: WP_089724696.1

106. Lysophospholipase L1 (2-acylglycerophosphotidate, n-C12:0) (periplasm), EC 3.1.1.5
   1-dodecanoyl-sn-glycerol 3-phosphate + H2O → Dodecanoate (n-C12:0) + Glycerol 3-phosphate + H+  (periplasm)
   Genes: WP_089729769.1

107. Phospholipase A1 (phosphatidylglycerol, n-C12:0) (periplasm)
   H2O + Phosphatidylglycerol (didodecanoyl, n-C12:0) → 2-Acyl-sn-glycero-3-phosphoglycerol (n-C12:0) + Dodecanoate (n-C12:0) + H+  (periplasm)
   Genes: WP_089724696.1

108. Phospholipase A2 (phosphatidylglycerol, n-C12:0) (periplasm)
   H2O + Phosphatidylglycerol (didodecanoyl, n-C12:0) → 1-Acyl-sn-glycero-3-phosphoglycerol (n-C12:0) + Dodecanoate (n-C12:0) + H+  (periplasm)
   Genes: WP_089724696.1

109. Lysophospholipase L1 (2-acylglycerophosphoglycerol, n-C12:0) (periplasm)
   1-Acyl-sn-glycero-3-phosphoglycerol (n-C12:0) + H2O → Dodecanoate (n-C12:0) + Glycerophosphoglycerol + H+  (periplasm)
   Genes: WP_089729769.1

110. Cardiolipin synthase (periplasmic, n-C16:0)
   2 Phosphatidylglycerol (dihexadecanoyl, n-C16:0) ⇌ Cardiolipin (tetrahexadecanoyl, n-C16:0) + Glycerol  (periplasm)
   Genes: WP_089725429.1 or WP_089727355.1

111. Cardiolipin hydrolase (periplasm, n-C16:0)
   Cardiolipin (tetrahexadecanoyl, n-C16:0) + H2O → H+ + 1,2-dihexadecanoyl-sn-glycerol 3-phosphate + Phosphatidylglycerol (dihexadecanoyl, n-C16:0)  (periplasm)

112. Phospholipase A2 (phosphatidate, n-C16:0) (periplasm), EC 3.1.1.4
   H2O + 1,2-dihexadecanoyl-sn-glycerol 3-phosphate → 1-hexadecanoyl-sn-glycerol 3-phosphate + H+ + Hexadecanoate (n-C16:0)  (periplasm)
   Genes: WP_089724696.1

113. Lysophospholipase L1 (2-acylglycerophosphotidate, n-C16:0) (periplasm), EC 3.1.1.5
   1-hexadecanoyl-sn-glycerol 3-phosphate + H2O → Glycerol 3-phosphate + H+ + Hexadecanoate (n-C16:0)  (periplasm)
   Genes: WP_089729769.1

114. Phospholipase A1 (phosphatidylglycerol, n-C16:0) (periplasm)
   H2O + Phosphatidylglycerol (dihexadecanoyl, n-C16:0) → 2-Acyl-sn-glycero-3-phosphoglycerol (n-C16:0) + H+ + Hexadecanoate (n-C16:0)  (periplasm)
   Genes: WP_089724696.1

115. Phospholipase A2 (phosphatidylglycerol, n-C16:0) (periplasm)
   H2O + Phosphatidylglycerol (dihexadecanoyl, n-C16:0) → 1-Acyl-sn-glycero-3-phosphoglycerol (n-C16:0) + H+ + Hexadecanoate (n-C16:0)  (periplasm)
   Genes: WP_089724696.1

116. Lysophospholipase L1 (2-acylglycerophosphoglycerol, n-C16:0) (periplasm)
   1-Acyl-sn-glycero-3-phosphoglycerol (n-C16:0) + H2O → Glycerophosphoglycerol + H+ + Hexadecanoate (n-C16:0)  (periplasm)
   Genes: WP_089729769.1

117. Cardiolipin synthase (periplasmic, n-C16:1)
   2 Phosphatidylglycerol (dihexadec-9-enoyl, n-C16:1) ⇌ Cardiolipin (tetrahexadec-9-enoyl, n-C16:1) + Glycerol  (periplasm)
   Genes: WP_089725429.1 or WP_089727355.1

118. Cardiolipin hydrolase (periplasm, n-C16:1)
   Cardiolipin (tetrahexadec-9-enoyl, n-C16:1) + H2O → H+ + 1,2-dihexadec-9-enoyl-sn-glycerol 3-phosphate + Phosphatidylglycerol (dihexadec-9-enoyl, n-C16:1)  (periplasm)

119. Phospholipase A2 (phosphatidate, n-C16:1) (periplasm)
   H2O + 1,2-dihexadec-9-enoyl-sn-glycerol 3-phosphate → 1-hexadec-9-enoyl-sn-glycerol 3-phosphate + H+ + Hexadecenoate (n-C16:1)  (periplasm)
   Genes: WP_089724696.1

120. Lysophospholipase L1 (2-acylglycerophosphotidate, n-C16:1) (periplasm)
   1-hexadec-9-enoyl-sn-glycerol 3-phosphate + H2O → Glycerol 3-phosphate + H+ + Hexadecenoate (n-C16:1)  (periplasm)
   Genes: WP_089729769.1

121. Phospholipase A1 (phosphatidylglycerol, n-C16:1) (periplasm)
   H2O + Phosphatidylglycerol (dihexadec-9-enoyl, n-C16:1) → 2-Acyl-sn-glycero-3-phosphoglycerol (n-C16:1) + H+ + Hexadecenoate (n-C16:1)  (periplasm)
   Genes: WP_089724696.1

122. Phospholipase A2 (phosphatidylglycerol, n-C16:1) (periplasm)
   H2O + Phosphatidylglycerol (dihexadec-9-enoyl, n-C16:1) → 1-Acyl-sn-glycero-3-phosphoglycerol (n-C16:1) + H+ + Hexadecenoate (n-C16:1)  (periplasm)
   Genes: WP_089724696.1

123. Lysophospholipase L1 (2-acylglycerophosphoglycerol, n-C16:1) (periplasm)
   1-Acyl-sn-glycero-3-phosphoglycerol (n-C16:1) + H2O → Glycerophosphoglycerol + H+ + Hexadecenoate (n-C16:1)  (periplasm)
   Genes: WP_089729769.1

124. Cardiolipin synthase (periplasmic, n-C18:0)
   2 Phosphatidylglycerol (dioctadecanoyl, n-C18:0) ⇌ Cardiolipin (tetraoctadecanoyl, n-C18:0) + Glycerol  (periplasm)
   Genes: WP_089725429.1 or WP_089727355.1

125. Cardiolipin hydrolase (periplasm, n-C18:0)
   Cardiolipin (tetraoctadecanoyl, n-C18:0) + H2O → H+ + 1,2-dioctadecanoyl-sn-glycerol 3-phosphate + Phosphatidylglycerol (dioctadecanoyl, n-C18:0)  (periplasm)

126. Phospholipase A2 (phosphatidate, n-C18:0) (periplasm), EC 3.1.1.4
   H2O + 1,2-dioctadecanoyl-sn-glycerol 3-phosphate → 1-octadecanoyl-sn-glycerol 3-phosphate + H+ + Octadecanoate (n-C18:0)  (periplasm)
   Genes: WP_089724696.1

127. Lysophospholipase L1 (2-acylglycerophosphotidate, n-C18:0) (periplasm), EC 3.1.1.5
   1-octadecanoyl-sn-glycerol 3-phosphate + H2O → Glycerol 3-phosphate + H+ + Octadecanoate (n-C18:0)  (periplasm)
   Genes: WP_089729769.1

128. Phospholipase A1 (phosphatidylglycerol, n-C18:0) (periplasm)
   H2O + Phosphatidylglycerol (dioctadecanoyl, n-C18:0) → 2-Acyl-sn-glycero-3-phosphoglycerol (n-C18:0) + H+ + Octadecanoate (n-C18:0)  (periplasm)
   Genes: WP_089724696.1

129. Phospholipase A2 (phosphatidylglycerol, n-C18:0) (periplasm)
   H2O + Phosphatidylglycerol (dioctadecanoyl, n-C18:0) → 1-Acyl-sn-glycero-3-phosphoglycerol (n-C18:0) + H+ + Octadecanoate (n-C18:0)  (periplasm)
   Genes: WP_089724696.1

130. Lysophospholipase L1 (2-acylglycerophosphoglycerol, n-C18:0) (periplasm)
   1-Acyl-sn-glycero-3-phosphoglycerol (n-C18:0) + H2O → Glycerophosphoglycerol + H+ + Octadecanoate (n-C18:0)  (periplasm)
   Genes: WP_089729769.1

131. Cardiolipin synthase (periplasmic, n-C18:1)
   2 Phosphatidylglycerol (dioctadec-11-enoyl, n-C18:1) ⇌ Cardiolipin (tetraoctadec-11-enoyl, n-C18:1) + Glycerol  (periplasm)
   Genes: WP_089725429.1 or WP_089727355.1

132. Cardiolipin hydrolase (periplasm, n-C18:1)
   Cardiolipin (tetraoctadec-11-enoyl, n-C18:1) + H2O → H+ + 1,2-dioctadec-11-enoyl-sn-glycerol 3-phosphate + Phosphatidylglycerol (dioctadec-11-enoyl, n-C18:1)  (periplasm)

133. Phospholipase A2 (phosphatidate, n-C18:1) (periplasm)
   H2O + 1,2-dioctadec-11-enoyl-sn-glycerol 3-phosphate → 1-octadec-11-enoyl-sn-glycerol 3-phosphate + H+ + Octadecenoate (n-C18:1)  (periplasm)
   Genes: WP_089724696.1

134. Lysophospholipase L1 (2-acylglycerophosphotidate, n-C18:1) (periplasm)
   1-octadec-11-enoyl-sn-glycerol 3-phosphate + H2O → Glycerol 3-phosphate + H+ + Octadecenoate (n-C18:1)  (periplasm)
   Genes: WP_089729769.1

135. Phospholipase A1 (phosphatidylglycerol, n-C18:1) (periplasm)
   H2O + Phosphatidylglycerol (dioctadec-11-enoyl, n-C18:1) → 2-Acyl-sn-glycero-3-phosphoglycerol (n-C18:1) + H+ + Octadecenoate (n-C18:1)  (periplasm)
   Genes: WP_089724696.1

136. Phospholipase A2 (phosphatidylglycerol, n-C18:1) (periplasm)
   H2O + Phosphatidylglycerol (dioctadec-11-enoyl, n-C18:1) → 1-Acyl-sn-glycero-3-phosphoglycerol (n-C18:1) + H+ + Octadecenoate (n-C18:1)  (periplasm)
   Genes: WP_089724696.1

137. Lysophospholipase L1 (2-acylglycerophosphoglycerol, n-C18:1) (periplasm)
   1-Acyl-sn-glycero-3-phosphoglycerol (n-C18:1) + H2O → Glycerophosphoglycerol + H+ + Octadecenoate (n-C18:1)  (periplasm)
   Genes: WP_089729769.1

138. Phosphatidylglycerol phosphate phosphatase (periplasm, n-C14:0)
   H2O + Phosphatidylglycerophosphate (ditetradecanoyl, n-C14:0) → Phosphatidylglycerol (ditetradecanoyl, n-C14:0) + Phosphate  (periplasm)

139. Phospholipase A1 (phosphatidylglycerol, n-C14:0) (periplasm)
   H2O + Phosphatidylglycerol (ditetradecanoyl, n-C14:0) → 2-Acyl-sn-glycero-3-phosphoglycerol (n-C14:0) + H+ + Tetradecanoate (n-C14:0)  (periplasm)
   Genes: WP_089724696.1

140. Phospholipase A2 (phosphatidylglycerol, n-C14:0) (periplasm)
   H2O + Phosphatidylglycerol (ditetradecanoyl, n-C14:0) → 1-Acyl-sn-glycero-3-phosphoglycerol (n-C14:0) + H+ + Tetradecanoate (n-C14:0)  (periplasm)
   Genes: WP_089724696.1

141. Lysophospholipase L1 (2-acylglycerophosphoglycerol, n-C14:0) (periplasm)
   1-Acyl-sn-glycero-3-phosphoglycerol (n-C14:0) + H2O → Glycerophosphoglycerol + H+ + Tetradecanoate (n-C14:0)  (periplasm)
   Genes: WP_089729769.1

142. Phosphatidylglycerol phosphate phosphatase (periplasm, n-C14:1)
   H2O + Phosphatidylglycerophosphate (ditetradec-7-enoyl, n-C14:1) → Phosphatidylglycerol (ditetradec-7-enoyl, n-C14:1) + Phosphate  (periplasm)

143. Phospholipase A1 (phosphatidylglycerol, n-C14:1) (periplasm)
   H2O + Phosphatidylglycerol (ditetradec-7-enoyl, n-C14:1) → 2-Acyl-sn-glycero-3-phosphoglycerol (n-C14:1) + H+ + Tetradecenoate (n-C14:1)  (periplasm)
   Genes: WP_089724696.1

144. Phospholipase A2 (phosphatidylglycerol, n-C14:1) (periplasm)
   H2O + Phosphatidylglycerol (ditetradec-7-enoyl, n-C14:1) → 1-Acyl-sn-glycero-3-phosphoglycerol (n-C14:1) + H+ + Tetradecenoate (n-C14:1)  (periplasm)
   Genes: WP_089724696.1

145. Lysophospholipase L1 (2-acylglycerophosphoglycerol, n-C14:1) (periplasm)
   1-Acyl-sn-glycero-3-phosphoglycerol (n-C14:1) + H2O → Glycerophosphoglycerol + H+ + Tetradecenoate (n-C14:1)  (periplasm)
   Genes: WP_089729769.1

146. Phosphatidylglycerol phosphate phosphatase (periplasm, n-C16:0), EC 3.1.3.27
   H2O + Phosphatidylglycerophosphate (dihexadecanoyl, n-C16:0) → Phosphatidylglycerol (dihexadecanoyl, n-C16:0) + Phosphate  (periplasm)
   Genes: WP_089730758.1

147. Phosphatidylglycerol phosphate phosphatase (periplasm, n-C16:1), EC 3.1.3.27
   H2O + Phosphatidylglycerophosphate (dihexadec-9-enoyl, n-C16:1) → Phosphatidylglycerol (dihexadec-9-enoyl, n-C16:1) + Phosphate  (periplasm)
   Genes: WP_089730758.1

148. Phosphatidylglycerol phosphate phosphatase (periplasm, n-C18:0), EC 3.1.3.27
   H2O + Phosphatidylglycerophosphate (dioctadecanoyl, n-C18:0) → Phosphatidylglycerol (dioctadecanoyl, n-C18:0) + Phosphate  (periplasm)
   Genes: WP_089730758.1

149. Phosphatidylglycerol phosphate phosphatase (periplasm, n-C18:1), EC 3.1.3.27
   H2O + Phosphatidylglycerophosphate (dioctadec-11-enoyl, n-C18:1) → Phosphatidylglycerol (dioctadec-11-enoyl, n-C18:1) + Phosphate  (periplasm)
   Genes: WP_089730758.1

150. Phospholipase A1 (phosphatidylethanolamine, n-C12:0) (periplasm)
   H2O + Phosphatidylethanolamine (didodecanoyl, n-C12:0) → 2-Acyl-sn-glycero-3-phosphoethanolamine (n-C12:0) + Dodecanoate (n-C12:0) + H+  (periplasm)
   Genes: WP_089724696.1

151. Phospholipase A1 (phosphatidylethanolamine, n-C14:0) (periplasm)
   H2O + Phosphatidylethanolamine (ditetradecanoyl, n-C14:0) → 2-Acyl-sn-glycero-3-phosphoethanolamine (n-C14:0) + H+ + Tetradecanoate (n-C14:0)  (periplasm)
   Genes: WP_089724696.1

152. Phospholipase A1 (phosphatidylethanolamine, n-C14:1) (periplasm)
   H2O + Phosphatidylethanolamine (ditetradec-7-enoyl, n-C14:1) → 2-Acyl-sn-glycero-3-phosphoethanolamine (n-C14:1) + H+ + Tetradecenoate (n-C14:1)  (periplasm)
   Genes: WP_089724696.1

153. Phospholipase A1 (phosphatidylethanolamine, n-C16:0) (periplasm), EC 3.1.1.32
   H2O + Phosphatidylethanolamine (dihexadecanoyl, n-C16:0) → 2-Acyl-sn-glycero-3-phosphoethanolamine (n-C16:0) + H+ + Hexadecanoate (n-C16:0)  (periplasm)
   Genes: WP_089724696.1

154. Phospholipase A1 (phosphatidylethanolamine, n-C16:1) (periplasm)
   H2O + Phosphatidylethanolamine (dihexadec-9enoyl, n-C16:1) → 2-Acyl-sn-glycero-3-phosphoethanolamine (n-C16:1) + H+ + Hexadecenoate (n-C16:1)  (periplasm)
   Genes: WP_089724696.1

155. Phospholipase A1 (phosphatidylethanolamine, n-C18:0) (periplasm), EC 3.1.1.32
   H2O + Phosphatidylethanolamine (dioctadecanoyl, n-C18:0) → 2-Acyl-sn-glycero-3-phosphoethanolamine (n-C18:0) + H+ + Octadecanoate (n-C18:0)  (periplasm)
   Genes: WP_089724696.1

156. Phospholipase A1 (phosphatidylethanolamine, n-C18:1) (periplasm)
   H2O + Phosphatidylethanolamine (dioctadec-11-enoyl, n-C18:1) → 2-Acyl-sn-glycero-3-phosphoethanolamine (n-C18:1) + H+ + Octadecenoate (n-C18:1)  (periplasm)
   Genes: WP_089724696.1

157. Phospholipase A2 (phosphatidate, n-C14:0) (periplasm), EC 3.1.1.4
   H2O + 1,2-ditetradecanoyl-sn-glycerol 3-phosphate → 1-tetradecanoyl-sn-glycerol 3-phosphate + H+ + Tetradecanoate (n-C14:0)  (periplasm)
   Genes: WP_089724696.1

158. Lysophospholipase L1 (2-acylglycerophosphotidate, n-C14:0) (periplasm), EC 3.1.1.5
   1-tetradecanoyl-sn-glycerol 3-phosphate + H2O → Glycerol 3-phosphate + H+ + Tetradecanoate (n-C14:0)  (periplasm)
   Genes: WP_089729769.1

159. Phospholipase A2 (phosphatidate, n-C14:1) (periplasm), EC 3.1.1.4
   H2O + 1,2-ditetradec-7-enoyl-sn-glycerol 3-phosphate → 1-tetradec-7-enoyl-sn-glycerol 3-phosphate + H+ + Tetradecenoate (n-C14:1)  (periplasm)
   Genes: WP_089724696.1

160. Lysophospholipase L1 (2-acylglycerophosphotidate, n-C14:1) (periplasm), EC 3.1.1.5
   1-tetradec-7-enoyl-sn-glycerol 3-phosphate + H2O → Glycerol 3-phosphate + H+ + Tetradecenoate (n-C14:1)  (periplasm)
   Genes: WP_089729769.1

161. Phospholipase A2 (phosphatidylethanolamine, n-C12:0) (periplasm)
   H2O + Phosphatidylethanolamine (didodecanoyl, n-C12:0) → 1-Acyl-sn-glycero-3-phosphoethanolamine (n-C12:0) + Dodecanoate (n-C12:0) + H+  (periplasm)
   Genes: WP_089724696.1

162. Lysophospholipase L1 (2-acylglycerophosphoethanolamine, n-C12:0) (periplasm)
   1-Acyl-sn-glycero-3-phosphoethanolamine (n-C12:0) + H2O → Dodecanoate (n-C12:0) + Sn-Glycero-3-phosphoethanolamine + H+  (periplasm)
   Genes: WP_089729769.1

163. Phospholipase A2 (phosphatidylethanolamine, n-C14:0) (periplasm)
   H2O + Phosphatidylethanolamine (ditetradecanoyl, n-C14:0) → 1-Acyl-sn-glycero-3-phosphoethanolamine (n-C14:0) + H+ + Tetradecanoate (n-C14:0)  (periplasm)
   Genes: WP_089724696.1

164. Lysophospholipase L1 (2-acylglycerophosphoethanolamine, n-C14:0) (periplasm)
   1-Acyl-sn-glycero-3-phosphoethanolamine (n-C14:0) + H2O → Sn-Glycero-3-phosphoethanolamine + H+ + Tetradecanoate (n-C14:0)  (periplasm)
   Genes: WP_089729769.1

165. Phospholipase A2 (phosphatidylethanolamine, n-C14:1) (periplasm)
   H2O + Phosphatidylethanolamine (ditetradec-7-enoyl, n-C14:1) → 1-Acyl-sn-glycero-3-phosphoethanolamine (n-C14:1) + H+ + Tetradecenoate (n-C14:1)  (periplasm)
   Genes: WP_089724696.1

166. Lysophospholipase L1 (2-acylglycerophosphoethanolamine, n-C14:1) (periplasm)
   1-Acyl-sn-glycero-3-phosphoethanolamine (n-C14:1) + H2O → Sn-Glycero-3-phosphoethanolamine + H+ + Tetradecenoate (n-C14:1)  (periplasm)
   Genes: WP_089729769.1

167. Phospholipase A2 (phosphatidylethanolamine, n-C16:0) (periplasm)
   H2O + Phosphatidylethanolamine (dihexadecanoyl, n-C16:0) → 1-Acyl-sn-glycero-3-phosphoethanolamine (n-C16:0) + H+ + Hexadecanoate (n-C16:0)  (periplasm)
   Genes: WP_089724696.1

168. Lysophospholipase L1 (2-acylglycerophosphoethanolamine, n-C16:0) (periplasm)
   1-Acyl-sn-glycero-3-phosphoethanolamine (n-C16:0) + H2O → Sn-Glycero-3-phosphoethanolamine + H+ + Hexadecanoate (n-C16:0)  (periplasm)
   Genes: WP_089729769.1

169. Phospholipase A2 (phosphatidylethanolamine, n-C16:1) (periplasm)
   H2O + Phosphatidylethanolamine (dihexadec-9enoyl, n-C16:1) → 1-Acyl-sn-glycero-3-phosphoethanolamine (n-C16:1) + H+ + Hexadecenoate (n-C16:1)  (periplasm)
   Genes: WP_089724696.1

170. Lysophospholipase L1 (2-acylglycerophosphoethanolamine, n-C16:1) (periplasm)
   1-Acyl-sn-glycero-3-phosphoethanolamine (n-C16:1) + H2O → Sn-Glycero-3-phosphoethanolamine + H+ + Hexadecenoate (n-C16:1)  (periplasm)
   Genes: WP_089729769.1

171. Phospholipase A2 (phosphatidylethanolamine, n-C18:0) (periplasm)
   H2O + Phosphatidylethanolamine (dioctadecanoyl, n-C18:0) → 1-Acyl-sn-glycero-3-phosphoethanolamine (n-C18:0) + H+ + Octadecanoate (n-C18:0)  (periplasm)
   Genes: WP_089724696.1

172. Lysophospholipase L1 (2-acylglycerophosphoethanolamine, n-C18:0) (periplasm)
   1-Acyl-sn-glycero-3-phosphoethanolamine (n-C18:0) + H2O → Sn-Glycero-3-phosphoethanolamine + H+ + Octadecanoate (n-C18:0)  (periplasm)
   Genes: WP_089729769.1

173. Phospholipase A2 (phosphatidylethanolamine, n-C18:1) (periplasm)
   H2O + Phosphatidylethanolamine (dioctadec-11-enoyl, n-C18:1) → 1-Acyl-sn-glycero-3-phosphoethanolamine (n-C18:1) + H+ + Octadecenoate (n-C18:1)  (periplasm)
   Genes: WP_089724696.1

174. Lysophospholipase L1 (2-acylglycerophosphoethanolamine, n-C18:1) (periplasm)
   1-Acyl-sn-glycero-3-phosphoethanolamine (n-C18:1) + H2O → Sn-Glycero-3-phosphoethanolamine + H+ + Octadecenoate (n-C18:1)  (periplasm)
   Genes: WP_089729769.1

Subsystem: Glycerophospholipid metabolism